Fatty acid biosynthesis in Compostimonas suwonensis

Class: Lipid metabolism. Proteins placed by automatic annotation (unreviewed entries).

Member: beta-ketoacyl-[acyl-carrier-protein] synthase III (EC 2.3.1.180). Genes: fabH (CLV54_0968, A0A2M9BZ00)
  malonyl-[ACP] + acetyl-CoA + H(+) = 3-oxobutanoyl-[ACP] + CO2 + CoA [RHEA:12080]
Member: beta-ketoacyl-[acyl-carrier-protein] synthase I (EC 2.3.1.41); beta-ketoacyl-[acyl-carrier-protein] synthase II (EC 2.3.1.179). Genes: CLV54_0970 (A0A2M9BYZ8)
  a fatty acyl-[ACP] + malonyl-[ACP] + H(+) = a 3-oxoacyl-[ACP] + holo-[ACP] + CO2 [RHEA:22836]
  (9Z)-hexadecenoyl-[ACP] + malonyl-[ACP] + H(+) = 3-oxo-(11Z)-octadecenoyl-[ACP] + holo-[ACP] + CO2 [RHEA:55040]
Other members. Genes: acpP (CLV54_0969, A0A2M9BZ12)
